Organism: Mus musculus (translated from human by orthology)

Regulation collected from pathway and interaction resources:
1. Atm (Serine-protein kinase ATM) acts on [this gene product] [SPIKE; PMID 17525332]
2. Binding partners, no direction known: Brca1 [SPIKE; PMID 17697391]; PcgF3 [BioGRID, HINT, Lit-BM-17; PMID 27568929, 23523425, 22325352, 27705803]; Pcgf1 [DIP, HINT, IntAct, Lit-BM-17; PMID 23523425, 27568929, 33961781, 22325352, 26687479, 27505670, 27705803]

Target: Bcorl1
Identifier: A2AQH4
Protein name: BCL-6 corepressor-like protein 1